Organism: Terriglobus albidus. Proteins placed by automatic annotation (unreviewed entries).

Member: 6-carboxytetrahydropterin synthase (EC 4.1.2.50). Genes: queD (FTW19_06115, A0A5B9E5U0), FTW19_17870 (A0A5B9EH68), FTW19_17865 (A0A5B9EHY1)
  7,8-dihydroneopterin 3'-triphosphate + H2O = 6-carboxy-5,6,7,8-tetrahydropterin + triphosphate + acetaldehyde + 2 H(+) [RHEA:27966]
Member: 7-carboxy-7-deazaguanine synthase (EC 4.3.99.3). Genes: queE (FTW19_06120, A0A5B9E5R0)
  6-carboxy-5,6,7,8-tetrahydropterin + H(+) = 7-carboxy-7-carbaguanine + NH4(+) [RHEA:27974]
Member: 7-cyano-7-deazaguanine synthase (EC 6.3.4.20). Genes: queC (FTW19_06130, A0A5B9E915)
  7-carboxy-7-carbaguanine + NH4(+) + 2 ATP = 7-cyano-7-carbaguanine + 2 AMP + 2 diphosphate + 2 H(+) [RHEA:27982]

Pathway: 7-cyano-7-deazaguanine biosynthesis (purine metabolism) in Terriglobus albidus.
